EMBL GEMs Tamlana agarivorans JW 26: Murein Recycling
Organism: Tamlana agarivorans JW 26
32 reactions and 14 genes.
The model file names no subsystems; reactions are grouped by the subsystem or pathway that their identifiers have in BiGG, VMH, KEGG or MetaCyc, so a group may be only a fragment of its pathway.

- D-Alanyl-D-alanine + H2O -> 2 D-Alanine in the cytosol. D-alanine-D-alanine dipeptidase (EC 3.4.13.22), encoded by WP_084399619.1.
- L-alanine-L-glutamate + H2O -> L-Alanine + L-Glutamate in the cytosol. L-alanyl-gamma-L-glutamate peptidase (EC 3.4.13.18), encoded by WP_067148656.1.
- H2O + Three disacharide linked murein units (tetrapeptide crosslinked tetrapeptide (A2pm->D-ala) & tetrapeptide corsslinked tetrapeptide (A2pm->D-ala)) (middle of chain) -> Three disacharide linked murein units (tetrapeptide crosslinked tetrapeptide (A2pm->D-ala), one uncrosslinked tetrapaptide) (middle of chain) in the periplasm. Murein D,D-endopeptidase (murein4px4px4p) (periplasm), no gene assigned.
- Three disacharide linked murein units (tetrapeptide crosslinked tetrapeptide (A2pm->D-ala), one uncrosslinked tetrapaptide) (middle of chain) -> N-Acetyl-D-glucosamine(anhydrous)N-Acetylmuramyl-tetrapeptide + Two disacharide linked murein units, tetrapeptide corsslinked tetrapeptide (A2pm->D-ala) (middle of chain) in the periplasm. Murein lytic transglycosylase (murein4px4p4p) (periplasm), encoded by WP_067146624.1.
- N-Acetyl-D-glucosamine(anhydrous)N-Acetylmuramyl-tetrapeptide + H2O -> L-alanine-D-glutamate-meso-2,6-diaminoheptanedioate-D-alanine + N-Acetyl-D-glucosamine(anhydrous)N-Acetylmuramic acid in the periplasm. N-Acetyl-D-glucosamine(anhydrous)N-Acetylmuramyl-tetrapeptide amidase (periplasm), encoded by WP_067147973.1 or WP_067151978.1.
- ATP [cytosol] + H2O [cytosol] + L-alanine-D-glutamate-meso-2,6-diaminoheptanedioate-D-alanine [periplasm] -> L-alanine-D-glutamate-meso-2,6-diaminoheptanedioate-D-alanine [cytosol] + ADP [cytosol] + H+ [cytosol] + Phosphate [cytosol]. Tetrapeptide (LalaDgluMdapDala) transport via ABC system (periplasm), no gene assigned.
- L-alanine-D-glutamate-meso-2,6-diaminoheptanedioate-D-alanine + H2O -> L-alanine-D-glutamate-meso-2,6-diaminoheptanedioate + D-Alanine in the cytosol. Tetrapeptide L,D-carboxypeptidase, encoded by WP_084399530.1.
- L-alanine-D-glutamate-meso-2,6-diaminoheptanedioate + ATP + UDP-N-acetylmuramate -> ADP + H+ + Phosphate + UDP-N-acetylmuramoyl-L-alanyl-D-gamma-glutamyl-meso-2,6-diaminopimelate in the cytosol. UDP-N-acetylmuramate:L-alanyl-gamma-D-glutamyl-meso-diaminopimelate ligase, encoded by WP_067147313.1.
- L-alanine-D-glutamate-meso-2,6-diaminoheptanedioate-D-alanine + ATP + UDP-N-acetylmuramate -> ADP + H+ + Phosphate + UDP-N-acetylmuramoyl-L-alanyl-D-gamma-glutamyl-meso-2,6-diaminopimelate-D-alanine in the cytosol. UDP-N-acetylmuramate:L-alanyl-gamma-D-glutamyl-meso-diaminopimelate-D-alanine ligase, encoded by WP_067147313.1.
- H2O + UDP-N-acetylmuramoyl-L-alanyl-D-gamma-glutamyl-meso-2,6-diaminopimelate-D-alanine -> D-Alanine + UDP-N-acetylmuramoyl-L-alanyl-D-gamma-glutamyl-meso-2,6-diaminopimelate in the cytosol. UDP-N-acetylmuramoyl-L-alanyl-D-gamma-glutamyl-meso-2,6-diaminopimelate-D-alanine L,D-carboxypeptidase, encoded by WP_084399530.1.
- N-Acetyl-D-glucosamine(anhydrous)N-Acetylmuramic acid [periplasm] + H+ [periplasm] -> N-Acetyl-D-glucosamine(anhydrous)N-Acetylmuramic acid [cytosol] + H+ [cytosol]. GlcNAc-anhMurNAc transport in via proton symport (periplasm), no gene assigned.
- N-Acetyl-D-glucosamine(anhydrous)N-Acetylmuramic acid + H2O -> N-Acetyl-D-glucosamine + 1,6-anhydrous-N-Acetylmuramate in the cytosol. N-Acetyl-D-glucosamine(anhydrous)N-Acetylmuramyl beta -1,4-N-acetylglucosaminidase, encoded by WP_067147996.1.
- N-Acetyl-D-glucosamine + ATP -> N-Acetyl-D-glucosamine 6-phosphate + ADP + H+ in the cytosol. N-acetylglucosamine kinase (EC 2.7.1.59), no gene assigned.
- 1,6-anhydrous-N-Acetylmuramate + ATP + H2O -> N-acetylmuramate 6-phosphate + ADP + H+ in the cytosol. 1,6-anhydrous-N-Acetylmuramate kinase, encoded by WP_067147224.1.
- N-Acetyl-D-glucosamine(anhydrous)N-Acetylmuramyl-tetrapeptide [periplasm] + H+ [periplasm] -> N-Acetyl-D-glucosamine(anhydrous)N-Acetylmuramyl-tetrapeptide [cytosol] + H+ [cytosol]. GlcNAc-anhMurNAc tetrapeptide transport in via proton symport (periplasm), no gene assigned.
- N-Acetyl-D-glucosamine(anhydrous)N-Acetylmuramyl-tetrapeptide + H2O -> L-alanine-D-glutamate-meso-2,6-diaminoheptanedioate-D-alanine + N-Acetyl-D-glucosamine(anhydrous)N-Acetylmuramic acid in the cytosol. N-Acetyl-D-glucosamine(anhydrous)N-Acetylmuramyl-tetrapeptide amidase, encoded by WP_067147973.1.
- N-Acetyl-D-glucosamine(anhydrous)N-Acetylmuramyl-tetrapeptide + H2O -> D-Alanine + N-Acetyl-D-glucosamine(anhydrous)N-Acetylmuramyl-tripeptide in the cytosol. N-Acetyl-D-glucosamine(anhydrous)N-Acetylmuramyl-tetrapeptide L,D-carboxypeptidase, encoded by WP_084399530.1.
- N-Acetyl-D-glucosamine(anhydrous)N-Acetylmuramyl-tripeptide + H2O -> L-alanine-D-glutamate-meso-2,6-diaminoheptanedioate + N-Acetyl-D-glucosamine(anhydrous)N-Acetylmuramic acid in the cytosol. N-Acetyl-D-glucosamine(anhydrous)N-Acetylmuramyl-tripeptide amidase, encoded by WP_067147973.1.
- N-Acetyl-D-glucosamine(anhydrous)N-Acetylmuramyl-tripeptide + H2O -> N-Acetyl-D-glucosamine + 1,6-anhydrous-N-Acetylmuramyl-tripeptide in the cytosol. N-Acetyl-D-glucosamine(anhydrous)N-Acetylmuramyl-tripeptide beta -1,4-N-acetylglucosaminidase, encoded by WP_067147996.1.
- 1,6-anhydrous-N-Acetylmuramyl-tripeptide + H2O -> L-alanine-D-glutamate-meso-2,6-diaminoheptanedioate + 1,6-anhydrous-N-Acetylmuramate in the cytosol. Anhydrous-N-Acetylmuramyl-tripeptide amidase, encoded by WP_067147973.1.
- N-Acetyl-D-glucosamine(anhydrous)N-Acetylmuramyl-tetrapeptide + H2O -> N-Acetyl-D-glucosamine + 1,6-anhydrous-N-Acetylmuramyl-tetrapeptide in the cytosol. N-Acetyl-D-glucosamine(anhydrous)N-Acetylmuramyl-tetrapeptide beta -1,4-N-acetylglucosaminidase, encoded by WP_067147996.1.
- 1,6-anhydrous-N-Acetylmuramyl-tetrapeptide + H2O -> L-alanine-D-glutamate-meso-2,6-diaminoheptanedioate-D-alanine + 1,6-anhydrous-N-Acetylmuramate in the cytosol. Anhydrous-N-Acetylmuramyl-tetrapeptide amidase, encoded by WP_067147973.1.
- 1,6-anhydrous-N-Acetylmuramyl-tetrapeptide + H2O -> D-Alanine + 1,6-anhydrous-N-Acetylmuramyl-tripeptide in the cytosol. Anhydrous-N-Acetylmuramyl-tetrapeptide L,D-carboxypeptidase, encoded by WP_084399530.1.
- H2O + Two disacharide linked murein units, tetrapeptide corsslinked tetrapeptide (A2pm->D-ala) (middle of chain) -> Two linked disacharide tetrapeptide murein units (uncrosslinked, middle of chain) in the periplasm. Murein D,D-endopeptidase (murein4px4p) (periplasm), no gene assigned.
- Two linked disacharide tetrapeptide murein units (uncrosslinked, middle of chain) -> 2 N-Acetyl-D-glucosamine(anhydrous)N-Acetylmuramyl-tetrapeptide in the periplasm. Murein lytic transglycosylase (murein4p4p) (periplasm), encoded by WP_067146624.1.
- H2O + Two disacharide linked murein units, tripeptide crosslinked tripeptide (A2pm->A2pm) (middle of chain) -> Two linked disacharide tripeptide murein units (uncrosslinked, middle of chain) in the periplasm. Murein L,D-endopeptidase (murein3px3p) (periplasm), encoded by WP_067146379.1 or WP_067146630.1 or WP_067146723.1 or WP_067148196.1 or WP_067151154.1.
- Two linked disacharide tripeptide murein units (uncrosslinked, middle of chain) -> 2 N-Acetyl-D-glucosamine(anhydrous)N-Acetylmuramyl-tripeptide in the periplasm. Murein lytic transglycosylase (murein3p3p) (periplasm), encoded by WP_067146624.1.
- N-Acetyl-D-glucosamine(anhydrous)N-Acetylmuramyl-tripeptide + H2O -> L-alanine-D-glutamate-meso-2,6-diaminoheptanedioate + N-Acetyl-D-glucosamine(anhydrous)N-Acetylmuramic acid in the periplasm. N-Acetyl-D-glucosamine(anhydrous)N-Acetylmuramyl-tripeptide amidase (periplasm), encoded by WP_067147973.1 or WP_067151978.1.
- ATP [cytosol] + H2O [cytosol] + L-alanine-D-glutamate-meso-2,6-diaminoheptanedioate [periplasm] -> L-alanine-D-glutamate-meso-2,6-diaminoheptanedioate [cytosol] + ADP [cytosol] + H+ [cytosol] + Phosphate [cytosol]. Tripeptide (LalaDgluMdap) transport via ABC system (periplasm), no gene assigned.
- N-Acetyl-D-glucosamine(anhydrous)N-Acetylmuramyl-tripeptide [periplasm] + H+ [periplasm] -> N-Acetyl-D-glucosamine(anhydrous)N-Acetylmuramyl-tripeptide [cytosol] + H+ [cytosol]. GlcNAc-anhMurNAc tripeptide transport in via proton symport (periplasm), no gene assigned.
- H2O + Two disacharide linked murein units, pentapeptide corsslinked tripeptide (A2pm->A2pm) (middle of chain) -> Two linked disacharide pentapeptide and tripeptide murein units (uncrosslinked, middle of chain) in the periplasm. Murein L,D-endopeptidase (murein5px3p) (periplasm), encoded by WP_067146379.1 or WP_067146630.1 or WP_067146723.1 or WP_067148196.1 or WP_067151154.1.
- Two linked disacharide tetrapeptide and tripeptide murein units (uncrosslinked, middle of chain) -> N-Acetyl-D-glucosamine(anhydrous)N-Acetylmuramyl-tripeptide + N-Acetyl-D-glucosamine(anhydrous)N-Acetylmuramyl-tetrapeptide in the periplasm. Murein lytic transglycosylase (murein4p3p) (periplasm), encoded by WP_067146624.1.

Genes: WP_084399530.1, WP_067147973.1, WP_067151978.1, WP_067147996.1, WP_084399619.1, WP_067147224.1, WP_067148656.1, WP_067146379.1, WP_067146630.1, WP_067146723.1, WP_067148196.1, WP_067151154.1, WP_067146624.1, WP_067147313.1